# Bacterial secretion system - Pseudomonas marginalis
KEGG pathway pmab03070
Organism: Pseudomonas marginalis (Prokaryotes > Bacteria > other Gammaproteobacteria > Pseudomonas)
Projected from a reference pathway through KEGG orthologs, so not all of it need apply to this organism.
Only part of this genome's gene assignments is listed here.
Class: Environmental Information Processing > Membrane transport

Gram-negative bacteria secrete a wide range of proteins whose functions include biogenesis of organelles, such as pilli and flagella, nutrient acquisition, virulence, and efflux of drugs and other toxins. Six distinct secretion systems have been shown to mediate protein export through the inner and outer membranes of Gram-negative bacteria. These pathways are highly conserved throughout the Gram-negative bacterial species. In Gram-positive bacteria, secreted proteins are commonly translocated across the single membrane by the Sec pathway or the two-arginine (Tat) pathway.

Genes
  gspD (U0037_12150): general secretion pathway protein D [K02453]
  gspD (U0037_16155): general secretion pathway protein D [K02453]
  gspD (U0037_20340): general secretion pathway protein D [K02453]
  gspF (U0037_12160): general secretion pathway protein F [K02455]
  gspF (U0037_16145): general secretion pathway protein F [K02455]
  gspF (U0037_20385): general secretion pathway protein F [K02455]
  gspG (U0037_12130): general secretion pathway protein G [K02456]
  gspG (U0037_16175): general secretion pathway protein G [K02456]
  gspG (U0037_20380): general secretion pathway protein G [K02456]
  gspM (U0037_12145): general secretion pathway protein M [K02462]
  gspM (U0037_16160): general secretion pathway protein M [K02462]
  gspM (U0037_20350): general secretion pathway protein M [K02462]
  secA (U0037_24690): preprotein translocase subunit SecA [K03070; EC 7.4.2.8]
  secB (U0037_01705): preprotein translocase subunit SecB [K03071]
  secE (U0037_27805): preprotein translocase subunit SecE [K03073]
  secF (U0037_25400): preprotein translocase subunit SecF [K03074]
  secG (U0037_26380): preprotein translocase subunit SecG [K03075]
  secY (U0037_27640): preprotein translocase subunit SecY [K03076]
  ffh (U0037_25100): signal recognition particle subunit SRP54 [K03106; EC 3.6.5.4]
  ftsY (U0037_29045): fused signal recognition particle receptor [K03110]
  tatB (U0037_01920): sec-independent protein translocase protein TatB [K03117]
  tatC (U0037_01915): sec-independent protein translocase protein TatC [K03118]
  yajC (U0037_25410): preprotein translocase subunit YajC [K03210]
  yidC (U0037_30810): YidC/Oxa1 family membrane protein insertase [K03217]
  sctC (U0037_03620): type III secretion protein C [K03219]
  sctJ (U0037_03645): type III secretion protein J [K03222]
  sctL (U0037_03635): type III secretion protein L [K03223]
  sctR (U0037_03590): type III secretion protein R [K03226]
  sctS (U0037_03595): type III secretion protein S [K03227]
  sctT (U0037_03600): type III secretion protein T [K03228]
  sctU (U0037_03605): type III secretion protein U [K03229]
  tssJ (U0037_30220): type VI secretion system protein VasD [K11906]
  tssH (U0037_30265): type VI secretion system protein VasG [K11907]
  tagH (U0037_30225): type VI secretion system protein [K11913]
